# Riboflavin metabolism - Streptococcus suis D12 (serotype 9)
KEGG pathway ssk00740
Organism: Streptococcus suis D12 (serotype 9) (Prokaryotes > Bacteria > Bacilli > Streptococcus)
The steps and any description are KEGG's general ones. This genome's genes are matched to them by orthology.
Class: Metabolism > Metabolism of cofactors and vitamins

## Reactions
- 5-Amino-6-(5'-phospho-D-ribitylamino)uracil => 5-Amino-6-(1-D-ribitylamino)uracil. 5-Amino-6-(5'-phospho-D-ribitylamino)uracil + H2O <=> 5-Amino-6-(1-D-ribitylamino)uracil + Orthophosphate (R07280, EC 3.1.3.104). Catalysed by 5-amino-6-(5-phospho-D-ribitylamino)uracil phosphatase: SSUD12_1751.
- Riboflavin => FMN. ATP + Riboflavin <=> ADP + FMN (R00549, EC 2.7.1.26). Catalysed by riboflavin kinase / FMN adenylyltransferase: ribC (SSUD12_0809).
- FMN => FAD. ATP + FMN <=> Diphosphate + FAD (R00161, EC 2.7.7.2). Catalysed by riboflavin kinase / FMN adenylyltransferase: ribC.
- Dimethylallyl diphosphate => Dimethylallyl phosphate. Dimethylallyl diphosphate + H2O <=> Dimethylallyl phosphate + Orthophosphate (R12896, EC 3.6.1.-). Catalysed by ADP-ribose diphosphatase: SSUD12_1539.
